Virion - Flavivirus and Alphavirus - Caloenas nicobarica (Nicobar pigeon)
KEGG pathway cnic03264
Organism: Caloenas nicobarica (Nicobar pigeon) (Eukaryotes > Animals > Birds > other Neoaves)
The steps and any description are KEGG's general ones. This genome's genes are matched to them by orthology.
Only part of this genome's gene assignments is listed here.
Class: Genetic Information Processing > Information processing in viruses

[Genes]
TYRO3 (135989062): TYRO3 protein tyrosine kinase 3 [K05116; EC 2.7.10.1]
136000994: C-type lectin domain family 4 member L/M [K06563]
